Protein homeostasis > ubiquitin-proteasome system > membrane-associated protein degradation > inner nuclear membrane-associated protein degradation (INMAD)
Setaria italica, MapMan bin assignment (PLAZA 5.0)

Identifier: 19.2.4.5
Parent bin: Protein homeostasis > ubiquitin-proteasome system > membrane-associated protein degradation
Child terms with annotated genes: Protein homeostasis > ubiquitin-proteasome system > membrane-associated protein degradation > inner nuclear membrane-associated protein degradation (INMAD) > substrate-to-CDC48 bridging factor (PUX3/4/5) (2)

Protein homeostasis > ubiquitin-proteasome system > membrane-associated protein degradation > inner nuclear membrane-associated protein degradation (INMAD) > substrate-to-CDC48 bridging factor (PUX3/4/5) (2):
- Seita.4G207400
- Seita.7G127500
